MapMan bin: Lipid metabolism > glycerolipid biosynthesis > phosphatidate > endoplasmic reticulum phosphatidate biosynthesis
Species: Brassica napus
Database: MapMan bin assignment (PLAZA 5.0)
Identifier: 5.2.1.2
Parent bin: Lipid metabolism > glycerolipid biosynthesis > phosphatidate
Child terms with annotated genes: Lipid metabolism > glycerolipid biosynthesis > phosphatidate > endoplasmic reticulum phosphatidate biosynthesis > NAD-dependent glycerol-3-phosphate dehydrogenase (6); Lipid metabolism > glycerolipid biosynthesis > phosphatidate > endoplasmic reticulum phosphatidate biosynthesis > glycerol-3-phosphate acyltransferase (GPAT4-8) (15); Lipid metabolism > glycerolipid biosynthesis > phosphatidate > endoplasmic reticulum phosphatidate biosynthesis > glycerol-3-phosphate acyltransferase (GPAT9) (4); Lipid metabolism > glycerolipid biosynthesis > phosphatidate > endoplasmic reticulum phosphatidate biosynthesis > lysophosphatidate acyltransferase (LPAT) (19)

Lipid metabolism > glycerolipid biosynthesis > phosphatidate > endoplasmic reticulum phosphatidate biosynthesis > NAD-dependent glycerol-3-phosphate dehydrogenase (6):
- C03p27850
- A05p40520
- A05p02360
- C05p59630
- C04p02800
- A03p23320

Lipid metabolism > glycerolipid biosynthesis > phosphatidate > endoplasmic reticulum phosphatidate biosynthesis > glycerol-3-phosphate acyltransferase (GPAT4-8) (15):
A09p69180 BNapus_Darmor_BZH_scaffold_145p00180 A05p37940 C09p00350 C04p66430 C05p56720 A10p30310 A09p00510 A04p29210 A10p00400 C04p09580 C05p00430 C09p70720 C08p53740 A05p07930

Lipid metabolism > glycerolipid biosynthesis > phosphatidate > endoplasmic reticulum phosphatidate biosynthesis > glycerol-3-phosphate acyltransferase (GPAT9) (4):
A01p03310, A10p17830, C09p53360, C01p03650

Lipid metabolism > glycerolipid biosynthesis > phosphatidate > endoplasmic reticulum phosphatidate biosynthesis > lysophosphatidate acyltransferase (LPAT) (19):
A01p35590, A02p19660, A04p03010, A05p19700, A05p30710, A07p23560, A07p29110, A08p02930, A09p50500, C01p45170, C02p32210, C03p49820, C03p89930, C04p34800, C05p32860, C05p46590, C06p24660, C06p32940, C08p33220
